Organism: Eragrostis curvula
Source: MapMan bin assignment (PLAZA 5.0)

CCB maturation system (4):
EJB05_18960, EJB05_23674, EJB05_27049, EJB05_39928

CCS maturation system (4):
EJB05_04275, EJB05_29635, EJB05_02192, EJB05_50688

Factor (1):
EJB05_42026

Factor (4):
EJB05_06103, EJB05_51249, EJB05_56496, EJB05_17808

Factor (1):
EJB05_04293

Factor (2):
EJB05_16590, EJB05_16623

MapMan bin: Photosynthesis > photophosphorylation > cytochrome b6/f complex > assembly
Identifier: 1.1.2.9
Parent bin: Photosynthesis > photophosphorylation > cytochrome b6/f complex
Child terms with annotated genes: Photosynthesis > photophosphorylation > cytochrome b6/f complex > assembly > CCB cytochrome b6 maturation system (system IV) (4); Photosynthesis > photophosphorylation > cytochrome b6/f complex > assembly > CCS cytochrome f/c6 maturation system (system II) (4); Photosynthesis > photophosphorylation > cytochrome b6/f complex > assembly > assembly factor (HCF153) (1); Photosynthesis > photophosphorylation > cytochrome b6/f complex > assembly > assembly factor (HCF222) (4); Photosynthesis > photophosphorylation > cytochrome b6/f complex > assembly > assembly factor (HCF164) (1); Photosynthesis > photophosphorylation > cytochrome b6/f complex > assembly > assembly factor (DAC) (2)
